Organism: Asparagus officinalis
Source: MapMan bin assignment (PLAZA 5.0)

Genes assigned to this bin (6):
evm.TU.AsparagusV1_05.2603.V1.1 evm.TU.AsparagusV1_02.1713.V1.1 evm.TU.AsparagusV1_07.2010.V1.1 evm.TU.AsparagusV1_09.1473.V1.1 evm.TU.AsparagusV1_08.2932.V1.1 evm.TU.AsparagusV1_07.1436.V1.1

MapMan bin: Protein modification > phosphorylation > protein aspartate phosphatase superfamily > FCP phosphatase families > subcluster H/CPL3-4 phosphatase
Identifier: 18.4.26.1.6
Parent bin: Protein modification > phosphorylation > protein aspartate phosphatase superfamily > FCP phosphatase families
